A KEGG organism pathway
Organism: Pseudomonas bijieensis (Prokaryotes > Bacteria > other Gammaproteobacteria > Pseudomonas)
Projected from a reference pathway through KEGG orthologs, so not all of it need apply to this organism.

Reactions
- 1D-myo-Inositol 3-phosphate => myo-Inositol. 1D-myo-Inositol 3-phosphate + H2O <=> myo-Inositol + Orthophosphate (R01187, EC 3.1.3.25). Catalysed by myo-inositol-1(or 4)-monophosphatase: GN234_13225.
- Inositol 1-phosphate => myo-Inositol. Inositol 1-phosphate + H2O <=> myo-Inositol + Orthophosphate (R01185, EC 3.1.3.25). Catalysed by myo-inositol-1(or 4)-monophosphatase: GN234_13225.
- myo-Inositol <=> 2,4,6/3,5-Pentahydroxycyclohexanone. myo-Inositol + NAD+ <=> 2,4,6/3,5-Pentahydroxycyclohexanone + NADH + H+ (R01183, EC 1.1.1.18). Catalysed by myo-inositol 2-dehydrogenase / D-chiro-inositol 1-dehydrogenase: GN234_05905, GN234_29580.
- 2,4,6/3,5-Pentahydroxycyclohexanone <=> 3D-3,5/4-Trihydroxycyclohexane-1,2-dione. 2,4,6/3,5-Pentahydroxycyclohexanone <=> 3D-3,5/4-Trihydroxycyclohexane-1,2-dione + H2O (R02782, EC 4.2.1.44). Catalysed by inosose dehydratase: GN234_04730, iolE (GN234_05930).
- 3D-3,5/4-Trihydroxycyclohexane-1,2-dione => 5-Deoxy-D-glucuronate. 3D-3,5/4-Trihydroxycyclohexane-1,2-dione + H2O <=> 5-Deoxy-D-glucuronate (R08603, EC 3.7.1.22). Catalysed by 3D-(3,5/4)-trihydroxycyclohexane-1,2-dione acylhydrolase (decyclizing): iolD (GN234_05910).
- 5-Deoxy-D-glucuronate <=> 2-Deoxy-5-keto-D-gluconic acid (R08503, EC 5.3.1.30). Catalysed by 5-deoxy-glucuronate isomerase: iolB (GN234_05925).
- 3-Oxopropanoate => Acetyl-CoA. 3-Oxopropanoate + CoA + NAD+ <=> Acetyl-CoA + CO2 + NADH + H+ (R00705, EC 1.2.1.18, 1.2.1.27). Catalysed by malonate-semialdehyde dehydrogenase (acetylating) / methylmalonate-semialdehyde dehydrogenase: GN234_05920, GN234_14550, GN234_14615.
- 3-Oxopropanoate => Acetyl-CoA. 3-Oxopropanoate + CoA + NADP+ <=> Acetyl-CoA + CO2 + NADPH + H+ (R00706, EC 1.2.1.18). Catalysed by malonate-semialdehyde dehydrogenase (acetylating) / methylmalonate-semialdehyde dehydrogenase: GN234_05920, GN234_14550, GN234_14615.
- Glycerone phosphate => D-Glyceraldehyde 3-phosphate. D-Glyceraldehyde 3-phosphate <=> Glycerone phosphate (R01015, EC 5.3.1.1). Catalysed by triosephosphate isomerase (TIM): GN234_14020.
- myo-Inositol 4-phosphate => myo-Inositol. myo-Inositol 4-phosphate + H2O <=> myo-Inositol + Orthophosphate (R01186, EC 3.1.3.25). Catalysed by myo-inositol-1(or 4)-monophosphatase: GN234_13225.
- Phytic acid => D-myo-Inositol 1,2,4,5,6-pentakisphosphate. Phytic acid + H2O <=> D-myo-Inositol 1,2,4,5,6-pentakisphosphate + Orthophosphate (R03371, EC 3.1.3.8). Catalysed by 3-phytase: GN234_02595.
- 1D-chiro-Inositol <=> 1-Keto-D-chiro-inositol. 1D-chiro-Inositol + NAD+ <=> 1-Keto-D-chiro-inositol + NADH + H+ (R09951, EC 1.1.1.369). Catalysed by myo-inositol 2-dehydrogenase / D-chiro-inositol 1-dehydrogenase: GN234_05905, GN234_29580.
- 1-Keto-D-chiro-inositol <=> 2,4,6/3,5-Pentahydroxycyclohexanone (R09952, EC 5.3.99.11). Catalysed by 2-keto-myo-inositol isomerase: GN234_05915.

Name of this pathway: Inositol phosphate metabolism - Pseudomonas bijieensis
KEGG pathway pbz00562
Class: Metabolism > Carbohydrate metabolism
